Aminobenzoate degradation - Candidatus Endoriftia persephonae
KEGG pathway eps00627
Organism: Candidatus Endoriftia persephonae (Prokaryotes > Bacteria > other Gammaproteobacteria > Endoriftia)
Derived from the reference map by orthology, which does not show that the pathway is active here.
Only part of this genome's gene assignments is listed here.
Class: Metabolism > Xenobiotics biodegradation and metabolism

Reactions:
  Benzoyl phosphate => Benzoate. Benzoyl phosphate + H2O <=> Benzoate + Orthophosphate (R01421, EC 3.6.1.7). Catalysed by acylphosphatase: L0Y14_03330.
  Phenol => 4-Hydroxybenzoate. 4-Hydroxybenzoate <=> Phenol + CO2 (R01238, EC 4.1.1.61). Catalysed by flavin prenyltransferase: L0Y14_14720.
